Pathway: Chlorocyclohexane and chlorobenzene degradation - Psychrobacter alimentarius
KEGG pathway pali00361
Organism: Psychrobacter alimentarius (Prokaryotes > Bacteria > other Gammaproteobacteria > Psychrobacter)
Projected from a reference pathway through KEGG orthologs, so not all of it need apply to this organism.
Class: Metabolism > Xenobiotics biodegradation and metabolism

[Reactions]
* Chloroacetic acid => Glycolate. Chloroacetic acid + H2O <=> Glycolate + Hydrochloric acid (R05287, EC 3.8.1.2). Catalysed by 2-haloacid dehalogenase: A3K91_2161.
* 4-Chlorocatechol => 3-Chloro-cis,cis-muconate. 4-Chlorocatechol + Oxygen <=> 3-Chloro-cis,cis-muconate (R04258, EC 1.13.11.1). Catalysed by catechol 1,2-dioxygenase: A3K91_1583.
* 3-Chloro-cis,cis-muconate => Protoanemonin. 3-Chloro-cis,cis-muconate <=> Protoanemonin + Hydrochloric acid + CO2 (R05390, EC 5.5.1.1). Catalysed by muconate cycloisomerase: A3K91_1581.
* Tetrachlorocatechol => Tetrachloro-cis,cis-muconate. Tetrachlorocatechol + Oxygen <=> Tetrachloro-cis,cis-muconate (R09134, EC 1.13.11.1). Catalysed by catechol 1,2-dioxygenase: A3K91_1583.
